Peptidoglycan biosynthesis in Acetoanaerobium sticklandii DSM 519

Class: Cell wall biogenesis. Proteins placed by automatic annotation (unreviewed entries).

Member: D-alanine--D-alanine ligase (EC 6.3.2.4). Genes: ddlA (CLOST_0933, E3PX93)
  2 D-alanine + ATP = D-alanyl-D-alanine + ADP + phosphate + H(+) [RHEA:11224]
Member: UDP-N-acetylmuramate dehydrogenase (EC 1.3.1.98). Genes: murB (CLOST_1659, E3PSC5)
  UDP-N-acetyl-alpha-D-muramate + NADP(+) = UDP-N-acetyl-3-O-(1-carboxyvinyl)-alpha-D-glucosamine + NADPH + H(+) [RHEA:12248]
Member: glutamate racemase (EC 5.1.1.3). Genes: yrpC (CLOST_2401, E3PV65)
  L-glutamate = D-glutamate [RHEA:12813]
Member: UDP-N-acetylmuramoyl-L-alanine--D-glutamate ligase (EC 6.3.2.9). Genes: murD (CLOST_1897, E3PT13)
  UDP-N-acetyl-alpha-D-muramoyl-L-alanine + D-glutamate + ATP = UDP-N-acetyl-alpha-D-muramoyl-L-alanyl-D-glutamate + ADP + phosphate + H(+) [RHEA:16429]
Member: UDP-N-acetylglucosamine 1-carboxyvinyltransferase (EC 2.5.1.7). Genes: murA (CLOST_2364, E3PUP3)
  phosphoenolpyruvate + UDP-N-acetyl-alpha-D-glucosamine = UDP-N-acetyl-3-O-(1-carboxyvinyl)-alpha-D-glucosamine + phosphate [RHEA:18681]
Member: UDP-N-acetylmuramate--L-alanine ligase (EC 6.3.2.8). Genes: murC (CLOST_0469, E3PVN2)
  UDP-N-acetyl-alpha-D-muramate + L-alanine + ATP = UDP-N-acetyl-alpha-D-muramoyl-L-alanine + ADP + phosphate + H(+) [RHEA:23372]
Member: peptidoglycan glycosyltransferase (EC 2.4.99.28). Genes: CLOST_1328 (E3PRE4)
  [GlcNAc-(1->4)-Mur2Ac(oyl-L-Ala-gamma-D-Glu-L-Lys-D-Ala-D-Ala)](n)-di-trans,octa-cis-undecaprenyl diphosphate + beta-D-GlcNAc-(1->4)-Mur2Ac(oyl-L-Ala-gamma-D-Glu-L-Lys-D-Ala-D-Ala)-di-trans,octa-cis-undecaprenyl diphosphate = [GlcNAc-(1->4)-Mur2Ac(oyl-L-Ala-gamma-D-Glu-L-Lys-D-Ala-D-Ala)](n+1)-di-trans,octa-cis-undecaprenyl diphosphate + di-trans,octa-cis-undecaprenyl diphosphate + H(+) [RHEA:23708]
Member: UDP-N-acetylmuramoyl-tripeptide--D-alanyl-D-alanine ligase (EC 6.3.2.10). Genes: murF (CLOST_1899, E3PT15)
  D-alanyl-D-alanine + UDP-N-acetyl-alpha-D-muramoyl-L-alanyl-gamma-D-glutamyl-meso-2,6-diaminopimelate + ATP = UDP-N-acetyl-alpha-D-muramoyl-L-alanyl-gamma-D-glutamyl-meso-2,6-diaminopimeloyl-D-alanyl-D-alanine + ADP + phosphate + H(+) [RHEA:28374]
Member: phospho-N-acetylmuramoyl-pentapeptide-transferase (EC 2.7.8.13). Genes: mraY (CLOST_1898, E3PT14)
  UDP-N-acetyl-alpha-D-muramoyl-L-alanyl-gamma-D-glutamyl-meso-2,6-diaminopimeloyl-D-alanyl-D-alanine + di-trans,octa-cis-undecaprenyl phosphate = di-trans,octa-cis-undecaprenyl diphospho-N-acetyl-alpha-D-muramoyl-L-alanyl-D-glutamyl-meso-2,6-diaminopimeloyl-D-alanyl-D-alanine + UMP [RHEA:28386]
Member: undecaprenyldiphospho-muramoylpentapeptide beta-N-acetylglucosaminyltransferase (EC 2.4.1.227). Genes: murG (CLOST_1895, E3PT11)
  di-trans,octa-cis-undecaprenyl diphospho-N-acetyl-alpha-D-muramoyl-L-alanyl-D-glutamyl-meso-2,6-diaminopimeloyl-D-alanyl-D-alanine + UDP-N-acetyl-alpha-D-glucosamine = di-trans,octa-cis-undecaprenyl diphospho-[N-acetyl-alpha-D-glucosaminyl-(1->4)]-N-acetyl-alpha-D-muramoyl-L-alanyl-D-glutamyl-meso-2,6-diaminopimeloyl-D-alanyl-D-alanine + UDP + H(+) [RHEA:31227]
Other members. Genes: CLOST_1362 (E3PRH8), murJ (CLOST_0370, E3PV20)
